A KEGG organism pathway
Organism: Blautia sp. SC05B48 (Prokaryotes > Bacteria > Clostridia > Blautia)
Genes are placed on KEGG's reference pathway by orthology. The organism may not use every step.

Reactions:
- Indole-3-acetaldehyde => Indole-3-acetate. Indole-3-acetaldehyde + NAD+ + H2O <=> Indole-3-acetate + NADH + H+ (R02678, EC 1.2.1.3). Catalysed by aldehyde dehydrogenase (NAD+): EYS05_02130.
- 5-Hydroxyindoleacetaldehyde => 5-Hydroxyindoleacetate. 5-Hydroxyindoleacetaldehyde + NAD+ + H2O <=> 5-Hydroxyindoleacetate + H+ + NADH (R04903, EC 1.2.1.3). Catalysed by aldehyde dehydrogenase (NAD+): EYS05_02130.

Name of this pathway: Tryptophan metabolism - Blautia sp. SC05B48
KEGG pathway blab00380
Class: Metabolism > Amino acid metabolism
